Glycerophospholipid metabolism in Leptospira perdikensis

Class: Membrane lipid metabolism. Proteins placed by automatic annotation (unreviewed entries).

Member: glycerol-3-phosphate dehydrogenase [NAD(P)(+)] (EC 1.1.1.94); glycerol-3-phosphate dehydrogenase (NAD(+)) (EC 1.1.1.8). Genes: gpsA (EHQ49_03545, A0A4R9JI32)
  sn-glycerol 3-phosphate + NAD(+) = dihydroxyacetone phosphate + NADH + H(+) [RHEA:11092]
  sn-glycerol 3-phosphate + NADP(+) = dihydroxyacetone phosphate + NADPH + H(+) [RHEA:11096]
